CDP-diacylglycerol biosynthesis in Enterococcus pallens ATCC BAA-351

Class: Phospholipid metabolism. Proteins placed by automatic annotation (unreviewed entries).

Sub-pathway: CDP-diacylglycerol from sn-glycerol 3-phosphate
Step 3 of 3: phosphatidate cytidylyltransferase (EC 2.7.7.41). Genes: UAU_04521 (R2PSX3)
  a 1,2-diacyl-sn-glycero-3-phosphate + CTP + H(+) = a CDP-1,2-diacyl-sn-glycerol + diphosphate [RHEA:16229]
